Minicystis-rosea (paromita98/RECONSTRUCTION-OF-GENOME-SCALE-METABOLIC-MODEL): fatty acid beta-oxidation VI (peroxisome)
Organism: Minicystis rosea
65 reactions and 6 genes.

1. Succinyl-CoA:acetyl-CoA C-acyltransferase, EC 2.3.1.16
   CoA + 3-Oxoadipyl-CoA => Acetyl-CoA + Succinyl-CoA  (cytosol)
   Genes: NZ_CP016211_1_11582027_11580759 or NZ_CP016211_1_11746263_11747450

2. acetyl-CoA:propanoyl-CoA 2-C-acetyltransferase, EC 2.3.1.16
   Acetyl-CoA + Propionyl-CoA <=> CoA + 2-Methylacetoacetyl-CoA  (cytosol)
   Genes: NZ_CP016211_1_11582027_11580759 or NZ_CP016211_1_11746263_11747450

3. butanoyl-CoA:acetyl-CoA C-butanoyltransferase, EC 2.3.1.16, 2.3.1.9
   Acetyl-CoA + Butyryl-CoA <=> CoA + 3-Oxohexanoyl-CoA  (cytosol)
   Genes: NZ_CP016211_1_11582027_11580759 or NZ_CP016211_1_11746263_11747450

4. (S)-Hydroxyhexanoyl-CoA:NAD+ oxidoreductase, EC 1.1.1.35
   NAD + (S)-Hydroxyhexanoyl-CoA <=> H+ + NADH + 3-Oxohexanoyl-CoA  (cytosol)
   Genes: NZ_CP016211_1_11580693_11578555 or NZ_CP016211_1_3588381_3586222

5. Octanoyl-CoA:acetyl-CoA C-acyltransferase, EC 2.3.1.16
   Acetyl-CoA + Octanoyl-CoA <=> CoA + 3-Oxodecanoyl-CoA  (cytosol)
   Genes: NZ_CP016211_1_11582027_11580759 or NZ_CP016211_1_11746263_11747450

6. (S)-Hydroxydecanoyl-CoA:NAD+ oxidoreductase, EC 1.1.1.35
   NAD + (S)-Hydroxydecanoyl-CoA <=> H+ + NADH + 3-Oxodecanoyl-CoA  (cytosol)
   Genes: NZ_CP016211_1_11580693_11578555 or NZ_CP016211_1_3588381_3586222

7. myristoyl-CoA:acetylCoA C-myristoyltransferase, EC 2.3.1.16
   Acetyl-CoA + Myristoyl-CoA <=> CoA + 3-Oxopalmitoyl-CoA  (cytosol)
   Genes: NZ_CP016211_1_11582027_11580759 or NZ_CP016211_1_11746263_11747450

8. (S)-3-Hydroxyhexadecanoyl-CoA:NAD+ oxidoreductase, EC 1.1.1.35
   NAD + (S)-3-Hydroxyhexadecanoyl-CoA <=> H+ + NADH + 3-Oxopalmitoyl-CoA  (cytosol)
   Genes: NZ_CP016211_1_11580693_11578555 or NZ_CP016211_1_3588381_3586222

9. Decanoyl-CoA:acetyl-CoA C-acyltransferase, EC 2.3.1.16
   Acetyl-CoA + Decanoyl-CoA <=> CoA + 3-Oxododecanoyl-CoA  (cytosol)
   Genes: NZ_CP016211_1_11582027_11580759 or NZ_CP016211_1_11746263_11747450

10. (S)-3-Hydroxydodecanoyl-CoA:NAD+ oxidoreductase, EC 1.1.1.35
   NAD + (S)-3-Hydroxydodecanoyl-CoA <=> H+ + NADH + 3-Oxododecanoyl-CoA  (cytosol)
   Genes: NZ_CP016211_1_11580693_11578555 or NZ_CP016211_1_3588381_3586222

11. Hexanoyl-CoA:acetyl-CoA C-acyltransferase, EC 2.3.1.16
   Acetyl-CoA + Hexanoyl-CoA <=> CoA + 3-Oxooctanoyl-CoA  (cytosol)
   Genes: NZ_CP016211_1_11582027_11580759 or NZ_CP016211_1_11746263_11747450

12. (S)-Hydroxyoctanoyl-CoA:NAD+ oxidoreductase, EC 1.1.1.35
   NAD + (S)-Hydroxyoctanoyl-CoA <=> H+ + NADH + 3-Oxooctanoyl-CoA  (cytosol)
   Genes: NZ_CP016211_1_11580693_11578555 or NZ_CP016211_1_3588381_3586222

13. rxn03796, EC 2.3.1.16
   CoA + Benzoyl acetyl-CoA <=> H+ + Acetyl-CoA + Benzoyl-CoA  (cytosol)
   Genes: NZ_CP016211_1_11582027_11580759 or NZ_CP016211_1_11746263_11747450

14. Acyl-CoA:acetyl-CoA C-acyltransferase, EC 2.3.1.16
   Acetyl-CoA + Acyl-CoA <=> CoA + 3-Oxoacyl-CoA  (cytosol)
   Genes: NZ_CP016211_1_11582027_11580759 or NZ_CP016211_1_11746263_11747450

15. (3S)-3-Hydroxyacyl-CoA:NAD+ oxidoreductase, EC 1.1.1.35
   NAD + (S)-3-Hydroxyacyl-CoA <=> H+ + NADH + 3-Oxoacyl-CoA  (cytosol)
   Genes: NZ_CP016211_1_11580693_11578555 or NZ_CP016211_1_3588381_3586222

16. Lauroyl-CoA:acetyl-CoA C-acyltransferase, EC 2.3.1.16
   Acetyl-CoA + Lauroyl-CoA <=> CoA + 3-Oxotetradecanoyl-CoA  (cytosol)
   Genes: NZ_CP016211_1_11582027_11580759 or NZ_CP016211_1_11746263_11747450

17. (S)-3-Hydroxytetradecanoyl-CoA:NAD+ oxidoreductase, EC 1.1.1.35
   H+ + NADH + 3-Oxotetradecanoyl-CoA => NAD + (S)-3-Hydroxytetradecanoyl-CoA  (cytosol)
   Genes: NZ_CP016211_1_11580693_11578555 or NZ_CP016211_1_3588381_3586222

18. (S)-3-Hydroxytetradecanoyl-CoA hydro-lyase, EC 4.2.1.74
   (S)-3-Hydroxytetradecanoyl-CoA <=> H2O + (2E)-Tetradecenoyl-CoA  (cytosol)
   Genes: NZ_CP016211_1_11580693_11578555 or NZ_CP016211_1_3588339_3586228

19. rxn07681, EC 2.3.1.16
   Acetyl-CoA + OPC6-CoA <=> CoA + 3-Oxo-OPC8-CoA  (cytosol)
   Genes: NZ_CP016211_1_11582027_11580759 or NZ_CP016211_1_11746263_11747450

20. rxn07680, EC 1.1.1.35
   NAD + 3-Hydroxy-OPC8-CoA <=> H+ + NADH + 3-Oxo-OPC8-CoA  (cytosol)
   Genes: NZ_CP016211_1_11580693_11578555 or NZ_CP016211_1_3588381_3586222

21. rxn07685, EC 2.3.1.16
   Acetyl-CoA + OPC4-CoA <=> CoA + 3-Oxo-OPC6-CoA  (cytosol)
   Genes: NZ_CP016211_1_11582027_11580759 or NZ_CP016211_1_11746263_11747450

22. rxn07684, EC 1.1.1.35
   NAD + 3-Hydroxy-OPC6-CoA <=> H+ + NADH + 3-Oxo-OPC6-CoA  (cytosol)
   Genes: NZ_CP016211_1_11580693_11578555 or NZ_CP016211_1_3588381_3586222

23. rxn07689, EC 2.3.1.16
   Acetyl-CoA + (+)-7-Isojasmonic acid CoA <=> CoA + 3-Oxo-OPC4-CoA  (cytosol)
   Genes: NZ_CP016211_1_11582027_11580759 or NZ_CP016211_1_11746263_11747450

24. rxn07688, EC 1.1.1.35
   NAD + 3-Hydroxy-OPC4-CoA <=> H+ + NADH + 3-Oxo-OPC4-CoA  (cytosol)
   Genes: NZ_CP016211_1_11580693_11578555 or NZ_CP016211_1_3588381_3586222

25. rxn07727, EC 2.3.1.16
   Acetyl-CoA + (4Z,7Z,10Z,13Z,16Z,19Z)-Docosahexaenoyl-CoA <=> CoA + (6Z,9Z,12Z,15Z,18Z,21Z)-3-Oxotetracosahexa-6,9,12,15,18,21-enoyl-CoA  (cytosol)
   Genes: NZ_CP016211_1_11582027_11580759 or NZ_CP016211_1_11746263_11747450

26. rxn07743, EC 2.3.1.16
   Acetyl-CoA + (4Z,7Z,10Z,13Z,16Z)-Docosapentaenoyl-CoA <=> CoA + (6Z,9Z,12Z,15Z,18Z)-3-Oxotetracosapenta-6,9,12,15,18-enoyl-CoA  (cytosol)
   Genes: NZ_CP016211_1_11582027_11580759 or NZ_CP016211_1_11746263_11747450

27. 7-methyl-3-oxo-6-octenoyl-CoA:acetyl-CoA C-acyltransferase, EC 2.3.1.16
   CoA + 7-Methyl-3-oxo-6-octenoyl-CoA <=> Acetyl-CoA + 5-Methylhex-4-enoyl-CoA  (cytosol)
   Genes: NZ_CP016211_1_11582027_11580759 or NZ_CP016211_1_11746263_11747450

28. 3-methylcrotonyl-CoA:acetyl-CoA C-acyltransferase, EC 2.3.1.16
   CoA + 5-Methyl-3-oxo-4-hexenoyl-CoA <=> H+ + Acetyl-CoA + Dimethylacryloyl-CoA  (cytosol)
   Genes: NZ_CP016211_1_11582027_11580759 or NZ_CP016211_1_11746263_11747450

29. 3-Hydroxyisopentyl-CoA hydro-lyase, EC 4.2.1.17
   3-Hydroxyisovaleryl-CoA <=> H+ + H2O + Dimethylacryloyl-CoA  (cytosol)
   Genes: NZ_CP016211_1_11580693_11578555 or NZ_CP016211_1_3588339_3586228

30. (S)-3-Hydroxybutanoyl-CoA:NAD+ oxidoreductase, EC 1.1.1.35
   NAD + (S)-3-Hydroxybutyryl-CoA <=> H+ + NADH + Acetoacetyl-CoA  (cytosol)
   Genes: NZ_CP016211_1_11580693_11578555 or NZ_CP016211_1_3588381_3586222

31. 3-Hydroxypropionyl-CoA hydro-lyase, EC 4.2.1.17
   3-Hydroxypropanoyl-CoA <=> H2O + Acrylyl-CoA  (cytosol)
   Genes: NZ_CP016211_1_11580693_11578555 or NZ_CP016211_1_3588339_3586228

32. (S)-3-Hydroxydodecanoyl-CoA hydro-lyase, EC 4.2.1.74
   (S)-3-Hydroxydodecanoyl-CoA <=> H2O + (2E)-Dodecenoyl-CoA  (cytosol)
   Genes: NZ_CP016211_1_11580693_11578555 or NZ_CP016211_1_3588339_3586228

33. (2S,3S)-3-Hydroxy-2-methylbutanoyl-CoA hydro-liase, EC 4.2.1.17
   2-methyl-3-hydroxy-butyryl-CoA <=> H2O + Tiglyl-CoA  (cytosol)
   Genes: NZ_CP016211_1_11580693_11578555 or NZ_CP016211_1_3588339_3586228

34. Enoyl-CoA-hydratase-1, EC 4.2.1.17
   H+ + H2O + Tiglyl-CoA <=> 3-Hydroxy-2-methyl-butyryl-CoA  (cytosol)
   Genes: NZ_CP016211_1_11580693_11578555 or NZ_CP016211_1_3588339_3586228

35. (S)-3-Hydroxyisobutyryl-CoA hydro-lyase, EC 4.2.1.17
   H2O + Methacrylyl-CoA <=> (S)-3-Hydroxyisobutyryl-CoA  (cytosol)
   Genes: NZ_CP016211_1_11580693_11578555 or NZ_CP016211_1_3588339_3586228

36. (S)-3-Hydroxyhexadecanoyl-CoA hydro-lyase, EC 4.2.1.74
   (S)-3-Hydroxyhexadecanoyl-CoA <=> H2O + (2E)-Hexadecenoyl-CoA  (cytosol)
   Genes: NZ_CP016211_1_11580693_11578555 or NZ_CP016211_1_3588339_3586228

37. (S)-Hydroxydecanoyl-CoA hydro-lyase, EC 4.2.1.74
   (S)-Hydroxydecanoyl-CoA <=> H2O + (2E)-Decenoyl-CoA  (cytosol)
   Genes: NZ_CP016211_1_11580693_11578555 or NZ_CP016211_1_3588339_3586228

38. (S)-Hydroxyoctanoyl-CoA hydro-lyase, EC 4.2.1.74
   (S)-Hydroxyoctanoyl-CoA <=> H2O + (2E)-Octenoyl-CoA  (cytosol)
   Genes: NZ_CP016211_1_11580693_11578555 or NZ_CP016211_1_3588339_3586228

39. (S)-Hydroxyhexanoyl-CoA hydro-lyase, EC 4.2.1.74
   (S)-Hydroxyhexanoyl-CoA <=> H2O + (2E)-Hexenoyl-CoA  (cytosol)
   Genes: NZ_CP016211_1_11580693_11578555 or NZ_CP016211_1_3588339_3586228

40. 3alpha,7alpha,24-trihydroxy-5beta-cholestanoyl-CoA:NAD+ oxidoreductase, EC 1.1.1.35
   NAD + 3alpha,7alpha,24-Trihydroxy-5beta-cholestanoyl-CoA <=> H+ + NADH + 3alpha,7alpha-Dihydroxy-5beta-24-oxocholestanoyl-CoA  (cytosol)
   Genes: NZ_CP016211_1_11580693_11578555 or NZ_CP016211_1_3588381_3586222

41. acetyl-CoA C-acyltransferase, putative / 3-ketoacyl-CoA thiolase, putative, EC 2.3.1.16
   CoA + 3alpha,7alpha-Dihydroxy-5beta-24-oxocholestanoyl-CoA => Propionyl-CoA + Chenodeoxyglycocholoyl-CoA  (cytosol)
   Genes: NZ_CP016211_1_11582027_11580759 or NZ_CP016211_1_11746263_11747450

42. 3alpha,7alpha,12alpha,24-tetrahydroxy-5beta-cholestanoyl-CoA:NAD+ oxidoreductase, EC 1.1.1.35
   NAD + 3alpha,7alpha,12alpha,24-Tetrahydroxy-5beta-cholestanoyl-CoA <=> H+ + NADH + 3alpha,7alpha,12alpha-Trihydroxy-5beta-24-oxocholestanoyl-CoA  (cytosol)
   Genes: NZ_CP016211_1_11580693_11578555 or NZ_CP016211_1_3588381_3586222

43. 3alpha,7alpha,12alpha,24-tetrahydroxy-5beta-cholestanoyl-CoA:NAD+ oxidoreductase, EC 1.1.1.35
   NAD + (24R,25R)-3alpha,7alpha,12alpha,24-Tetrahydroxy-5beta-cholestan-26- oyl-CoA <=> H+ + NADH + 3alpha,7alpha,12alpha-Trihydroxy-5beta-24-oxocholestanoyl-CoA  (cytosol)
   Genes: NZ_CP016211_1_11580693_11578555 or NZ_CP016211_1_3588381_3586222

44. (3S)-3-Hydroxyacyl-CoA:NAD+ oxidoreductase, EC 1.1.1.35
   NAD + (Hydroxymethylphenyl)succinyl-CoA <=> H+ + NADH + Benzoylsuccinyl-CoA  (cytosol)
   Genes: NZ_CP016211_1_11580693_11578555 or NZ_CP016211_1_3588381_3586222

45. cis-2-Methyl-5-isopropylhexa-2,5-dienoyl-CoA hydro-lyase, EC 4.2.1.17
   H2O + cis-2-Methyl-5-isopropylhexa-2,5-dienoyl-CoA <=> 3-Hydroxy-2,6-dimethyl-5-methylene-heptanoyl-CoA  (cytosol)
   Genes: NZ_CP016211_1_11580693_11578555 or NZ_CP016211_1_3588339_3586228

46. trans-2-Methyl-5-isopropylhexa-2,5-dienoyl-CoA hydro-lyase, EC 4.2.1.17
   H2O + trans-2-Methyl-5-isopropylhexa-2,5-dienoyl-CoA <=> 3-Hydroxy-2,6-dimethyl-5-methylene-heptanoyl-CoA  (cytosol)
   Genes: NZ_CP016211_1_11580693_11578555 or NZ_CP016211_1_3588339_3586228

47. (S)-3-hydroxyacyl-CoA:NAD+ oxidoreductase, EC 1.1.1.35
   H+ + NADH + 3-Oxoadipyl-CoA => NAD + (3S)-3-Hydroxyadipyl-CoA  (cytosol)
   Genes: NZ_CP016211_1_11580693_11578555 or NZ_CP016211_1_3588381_3586222

48. (3S)-3-hydroxyacyl-CoA hydro-lyase, EC 4.2.1.17
   H2O + 5-Carboxy-2-pentenoyl-CoA <=> H+ + (3S)-3-Hydroxyadipyl-CoA  (cytosol)
   Genes: NZ_CP016211_1_11580693_11578555 or NZ_CP016211_1_3588339_3586228

49. (3S)-3-Hydroxyacyl-CoA hydro-lyase, EC 4.2.1.74
   (S)-3-Hydroxyacyl-CoA <=> H2O + trans-2-Enoyl-CoA  (cytosol)
   Genes: NZ_CP016211_1_11580693_11578555 or NZ_CP016211_1_3588339_3586228

50. (3R)-3-Hydroxyacyl-CoA hydro-lyase, EC 4.2.1.17
   (R)-3-Hydroxyacyl-CoA <=> H2O + cis-2,3-Dehydroacyl-CoA  (cytosol)
   Genes: NZ_CP016211_1_11580693_11578555 or NZ_CP016211_1_3588339_3586228

51. rxn07679, EC 4.2.1.74
   3-Hydroxy-OPC8-CoA <=> H2O + trans-2-Enoyl-OPC8-CoA  (cytosol)
   Genes: NZ_CP016211_1_11580693_11578555 or NZ_CP016211_1_3588339_3586228

52. rxn07683, EC 4.2.1.74
   3-Hydroxy-OPC6-CoA <=> H2O + trans-2-Enoyl-OPC6-CoA  (cytosol)
   Genes: NZ_CP016211_1_11580693_11578555 or NZ_CP016211_1_3588339_3586228

53. rxn07687, EC 4.2.1.74
   3-Hydroxy-OPC4-CoA <=> H2O + trans-2-Enoyl-OPC4-CoA  (cytosol)
   Genes: NZ_CP016211_1_11580693_11578555 or NZ_CP016211_1_3588339_3586228

54. 3-hydroxy-5-methylhex-4-enoyl-CoA hydro-lyase, EC 4.2.1.17
   H2O + (2E)-5-Methylhexa-2,4-dienoyl-CoA <=> 3-Hydroxy-5-methylhex-4-enoyl-CoA  (cytosol)
   Genes: NZ_CP016211_1_11580693_11578555 or NZ_CP016211_1_3588339_3586228

55. 3-hydroxy-5-methylhex-4-enoyl-CoA:NAD+ oxidoreductase, EC 1.1.1.35
   NAD + 3-Hydroxy-5-methylhex-4-enoyl-CoA <=> H+ + NADH + 5-Methyl-3-oxo-4-hexenoyl-CoA  (cytosol)
   Genes: NZ_CP016211_1_11580693_11578555 or NZ_CP016211_1_3588381_3586222

56. 3-hydroxyacyl-CoA dehydratase (3-hydroxyoctadecanoyl-CoA), EC 4.2.1.17
   (S)-3-Hydroxyoctadecanoyl-CoA <=> H2O + (2E)-Octadecenoyl-CoA  (cytosol)
   Genes: NZ_CP016211_1_11580693_11578555 or NZ_CP016211_1_3588339_3586228

57. 3-hydroxyacyl-CoA dehydrogenase (3-oxooctadecanoyl-CoA), EC 1.1.1.35
   NAD + (S)-3-Hydroxyoctadecanoyl-CoA => H+ + NADH + 3-Oxostearoyl-CoA  (cytosol)
   Genes: NZ_CP016211_1_11580693_11578555 or NZ_CP016211_1_3588381_3586222

58. 3-ketoacyl-CoA thiolase, EC 2.3.1.16
   CoA + 3-Oxostearoyl-CoA => H+ + Acetyl-CoA + Palmitoyl-CoA  (cytosol)
   Genes: NZ_CP016211_1_11582027_11580759 or NZ_CP016211_1_11746263_11747450

59. acyl-CoA oxidase (hexadecanoyl-CoA), peroxisomal, EC 1.3.3.6
   O2 + Palmitoyl-CoA => H2O2 + (2E)-Hexadecenoyl-CoA  (cytosol)
   Genes: NZ_CP016211_1_8252097_8253245

60. acyl-CoA oxidase (octadecanoyl-CoA), peroxisomal, EC 1.3.3.6
   H+ + O2 + strcoa => H2O2 + (2E)-Octadecenoyl-CoA  (cytosol)
   Genes: NZ_CP016211_1_8252097_8253245

61. acyl-CoA oxidase, EC 1.3.3.6
   O2 + Myristoyl-CoA => H2O2 + (2E)-Tetradecenoyl-CoA  (cytosol)
   Genes: NZ_CP016211_1_8252097_8253245

62. acyl-CoA oxidase (dodecanoyl-CoA), peroxisomal, EC 1.3.3.6
   O2 + Lauroyl-CoA => H2O2 + (2E)-Dodecenoyl-CoA  (cytosol)
   Genes: NZ_CP016211_1_8252097_8253245

63. acyl-CoA oxidase (decanoyl-CoA), peroxisomal, EC 1.3.3.6
   O2 + Decanoyl-CoA => H2O2 + (2E)-Decenoyl-CoA  (cytosol)
   Genes: NZ_CP016211_1_8252097_8253245

64. Enoyl-CoA hydratase, EC 4.2.1.17
   H+ + H2O + Methacrylyl-CoA <=> 3-Hydroxyisobutyryl-CoA  (cytosol)
   Genes: NZ_CP016211_1_11580693_11578555 or NZ_CP016211_1_3588339_3586228

65. 3-Hydroxy-2-methylpropanoate:NAD+ oxidoreductase, EC 1.1.1.35
   NAD + (2R)-3-hydroxy-2-methylpropanoate <=> H+ + NADH + (2S)-2-methyl-3-oxopropanoate  (cytosol)
   Genes: NZ_CP016211_1_11580693_11578555 or NZ_CP016211_1_3588381_3586222